Nonsense Mediated Decay (NMD) independent of the Exon Junction Complex (EJC)

Organism: Rattus norvegicus
Source: Reactome R-RNO-975956

Inferred computationally, by protein orthology, from the curated human pathway; names of forms and residue numbers follow that pathway's proteins.

Parent pathway: Nonsense-Mediated Decay (NMD)

PMID: 19359157, 17531985, 20795950, 19859661, 17352659, 18447585, 17671086, 18447580, 18256688

Steps:

Step 1. Formation of UPF1:eRF3 complex on mRNA with a premature termination codon and no Exon Junction Complex
Inputs: Translated mRNA Complex with Premature Termination Codon Not Preceding Exon Junction + UPF1
Outputs: UPF1:eRF3 Complex on Translated mRNA
Location: cytosol
Where:
  Translated mRNA Complex with Premature Termination Codon Not Preceding Exon Junction = complex of Ghost homologue of tRNA, eRF3:GDP, mRNA Complex with a Premature Termination Codon Not Preceding an Exon Junction, ETF1, 80S ribosome
  eRF3:GDP = complex of GDP, eRF3
  eRF3 = any of GSPT1, GSPT2
  mRNA Complex with a Premature Termination Codon Not Preceding an Exon Junction = complex of PABPC1, M0RD03, mRNA with premature termination codon not preceding exon junction, Cap Binding Complex (CBC)
  Cap Binding Complex (CBC) = complex of NCBP1, NCBP2
  80S ribosome = complex of 60S ribosomal complex, 40S ribosomal complex
  60S ribosomal complex = complex of Rpl30, RPL34, Homologues of RPL37, Homologues of RPL9, Homologues of RPL12, RPL27, RPL5, Homologues of RPL35A, Ubc(77-128), RPL7, Ghost homologue of 28S rRNA, RPL14, RPL13A, RPL6, RPLP2, Ghost homologue of 5.8S rRNA, RPL28, RPL11, RPL18, RPLP1, RPL18A, RPL3,RPL3L, RPL19, RPLP0, Ghost homologue of RPL41, RPL36A,RPL36AL, RPL10A, RPL23A, RPL13, RPL4, Ghost homologue of RPL37A, RPL15, Homologues of RPL36, RPL23, RPL24, RPL26, Homologues of RPL7A, LOC134480579, Homologues of RPL29, RPL17, RPL35, RPL38, Homologues of RPL31, RPL39,RPL39L, Ghost homologue of 5S rRNA, RPL8, RPL10,RPL10L, RPL22,RPL22L1, RPL32, RPL27A(2-148)
  Homologues of RPL37 = any of RPL37 (Rpl37l4), RPL37
  Homologues of RPL9 = any of A0A0G2JXD0, RPL9
  Homologues of RPL12 = any of Rpl12-ps1, RPL12
  Homologues of RPL35A = any of RPL35A (Rpl35al8), Rpl35al8
  RPL3,RPL3L = any of RPL3, RPL3L
  RPL36A,RPL36AL = any of RPL36A, Homologues of RPL36AL
  Homologues of RPL36AL = any of A0A8I6A205, Rpl36al1 (Rpl36al-ps5), LOC100910714, Rpl36a
  Homologues of RPL36 = any of Rpl36l3, Rpl36l5, RPL36
  Homologues of RPL7A = any of AABR07072440.1, LOC134486107
  Homologues of RPL29 = any of D3ZIV1, LOC120093247, RPL29
  Homologues of RPL31 = any of Rpl31l15, RPL31
  RPL39,RPL39L = any of RPL39, Rpl39l1
  RPL10,RPL10L = any of RPL10, A0A8I6G4V0
  RPL22,RPL22L1 = any of RPL22, RPL22L1 homologue B2RZD5
  40S ribosomal complex = complex of RPS19, RPS25, RPS29, RPS9, RPS16, RPSA, A0A8I5ZX29, RPS28, Uba52(77-156), RPS6, RPS14, Homologues of RPS7, Homologues of RPS26, RPS15A, RPS23, RPS4X,RPS4Y1,RPS4Y2, RPS27,RPS27L, RPS24, FAU, RPS2(1-293), Ghost homologue of 18S rRNA, RPS17, RPS18, RPS10, RPS3, RPS21, RPS20, RPS8, RPS11, RPS13, RPS5, RPS3A, RPS15
  Homologues of RPS7 = any of RPS7 (Rps7-ps23), RPS7
  Homologues of RPS26 = any of RPS26 (Rps26l6), RPS26
  RPS4X,RPS4Y1,RPS4Y2 = any of RPS4X, Homologues of RPS4Y1
  Homologues of RPS4Y1 = any of Rps4x-ps13, Rps4x
  RPS27,RPS27L = any of RPS27, RPS27L
  UPF1:eRF3 Complex on Translated mRNA = complex of Translated mRNA Complex with Premature Termination Codon Not Preceding Exon Junction, UPF1
PMID: 16622410, 21029861, 18447585, 18230761, 18447580, 18256688

Participating genes (105): A0A0G2JXD0, A0A8I5ZX29, A0A8I6A205, A0A8I6G4V0, AABR07072440.1, B2RZD5, D3ZIV1, Etf1, Fau, Gspt1, Gspt2, LOC100910714, LOC120093247, LOC134480579, LOC134486107, M0RD03, Ncbp1, Ncbp2, Pabpc1, Rpl10, Rpl10a, Rpl11, Rpl12, Rpl12-ps1, Rpl13, Rpl13a, Rpl14, Rpl15, Rpl17, Rpl18, Rpl18a, Rpl19, Rpl22, Rpl23, Rpl23a, Rpl24, Rpl26, Rpl27, Rpl27a, Rpl28, Rpl29, Rpl3, Rpl30, Rpl31, Rpl31l15, Rpl32, Rpl34, Rpl35, Rpl35al8, Rpl36, Rpl36a, Rpl36al-ps5, Rpl36l3, Rpl36l5, Rpl37, Rpl37l4, Rpl38, Rpl39, Rpl39l1, Rpl3l, Rpl4, Rpl5, Rpl6, Rpl7, Rpl8, Rpl9, Rplp0, Rplp1, Rplp2, Rps10, Rps11, Rps13, Rps14, Rps15, Rps15a, Rps16, Rps17, Rps18, Rps19, Rps2, Rps20, Rps21, Rps23, Rps24, Rps25, Rps26, Rps26l6, Rps27, Rps27l, Rps28, Rps29, Rps3, Rps3a, Rps4x, Rps4x-ps13, Rps5, Rps6, Rps7, Rps7-ps23, Rps8, Rps9, Rpsa, Uba52, Ubc, Upf1